Clusters of the STRING functional association network
Organism: Nicotiana tabacum

Mixed, incl. Transcription factor, TCP, and Flowering: LOC107762242, LOC107766885, LOC107773728, LOC107775251, LOC107777006, LOC107780289, LOC107780669, LOC107781261, LOC107782827, LOC107785172, LOC107787660, LOC107788192, LOC107789352, LOC107790540, LOC107796197, LOC107799751, LOC107803745, LOC107805417, LOC107805920, LOC107810318, LOC107813390, LOC107813396, LOC107816113, LOC107825573, LOC107828902
Mixed, incl. Flowering, and Thiosulfate sulfurtransferase activity: LOC107762242, LOC107773728, LOC107777006, LOC107781261, LOC107782827, LOC107785172, LOC107787660, LOC107788192, LOC107790540, LOC107796197, LOC107799751, LOC107803745, LOC107805920, LOC107810318, LOC107813390, LOC107816113, LOC107825573, LOC107828902
Mixed, incl. Thiosulfate sulfurtransferase activity, and Flowering: LOC107762242, LOC107773728, LOC107782827, LOC107785172, LOC107787660, LOC107788192, LOC107790540, LOC107796197, LOC107803745, LOC107810318, LOC107813390, LOC107825573
Mixed, incl. Thiosulfate sulfurtransferase activity, and VQ motif-containing protein 15/22: LOC107762242, LOC107782827, LOC107787660, LOC107788192, LOC107796197, LOC107803745
Mixed, incl. tRNA wobble position uridine thiolation, and Zinc-finger of the FCS-type, C2-C2: LOC107773728, LOC107785172, LOC107790540, LOC107810318, LOC107813390, LOC107825573
Transcription factor, TCP, and Plant-type cell wall modification: LOC107775251, LOC107780669, LOC107789352, LOC107805417, LOC107813396
Transcription factor, TCP, and Putative S-adenosyl-L-methionine-dependent methyltransferase: LOC107763082, LOC107767621, LOC107788021, LOC107798911, LOC107805290, LOC107810764, LOC107819025, LOC107826452
Mixed, incl. CRS2-associated factor, plant, and APO domain: LOC107760322, LOC107771371, LOC107773382, LOC107780535, LOC107788394, LOC107789409, LOC107790773, LOC107791199, LOC107793802, LOC107795767, LOC107805882, LOC107811043, LOC107821292, LOC107830377
Mixed, incl. APO domain, and CRS2-associated factor, plant: LOC107760322, LOC107780535, LOC107788394, LOC107789409, LOC107790773, LOC107793802, LOC107821292, LOC107830377
Mixed, incl. F-box protein EID1-like, and Periplasmic binding protein: LOC107765309, LOC107774160, LOC107790891, LOC107794482, LOC107798402, LOC107809765, LOC107811847, LOC107821535, LOC107822751, LOC107822753, LOC107823072, LOC107826488, zgt
Mixed, incl. Uncharacterized membrane protein At1g16860-like, and Neprosin activation peptide: LOC107774160, LOC107790891, LOC107794482, LOC107821535, LOC107822751, LOC107822753, LOC107826488
Mixed, incl. PTK6 Regulates RHO GTPases, RAS GTPase and MAP kinases, and Receptor family ligand binding region: LOC107759566, LOC107769490, LOC107796821, LOC107803262, LOC107809377
Mixed, incl. IRX15/IRX15L/GXM, and Glycosyl transferase family 2: LOC107761435, LOC107776921, LOC107788551, LOC107792609, LOC107801481, LOC107809325, LOC107811041, LOC107811321, LOC107818844, LOC107827165, LOC107830971
Mixed, incl. Polysaccharide biosynthesis, and Glycosyl transferase family 2: LOC107788551, LOC107792609, LOC107809325, LOC107811041, LOC107811321, LOC107818844
Mixed, incl. Transcription facto Tfc3-like, and Transcription factor TFIIIC complex: LOC107759336, LOC107760125, LOC107760681, LOC107761784, LOC107762268, LOC107764281, LOC107766037, LOC107767128, LOC107767288, LOC107770968, LOC107772692, LOC107772815, LOC107773984, LOC107773963, LOC107774345, LOC107774390, LOC107775387, LOC107778071, LOC107779085, LOC107779502, LOC107779547, LOC107779489, LOC107780039, LOC107781721, LOC107781817, LOC107781894, LOC107782639, LOC107783246, LOC107783228, LOC107783700, LOC107787733, LOC107797468, LOC107801598, LOC107803327, LOC107803810, LOC107805123, LOC107805201, LOC107805890, LOC107807527, LOC107809675, LOC107809912, LOC107812466, LOC107813050, LOC107813492, LOC107813969, LOC107815382, LOC107816134, LOC107816229, LOC107822822, LOC107823103, LOC107825101, LOC107826060, LOC107827838, LOC107828580, LOC107830332
Mostly uncharacterized, incl. Uncharacterized GPI-anchored protein At1g61900-lke, and Zinc finger, CW-type: LOC107759336, LOC107760125, LOC107760681, LOC107761784, LOC107762268, LOC107764281, LOC107766037, LOC107767128, LOC107767288, LOC107772815, LOC107774345, LOC107775387, LOC107778071, LOC107779085, LOC107779502, LOC107779547, LOC107779489, LOC107780039, LOC107781721, LOC107781817, LOC107781894, LOC107782639, LOC107783246, LOC107783228, LOC107783700, LOC107787733, LOC107801598, LOC107803327, LOC107803810, LOC107805123, LOC107805201, LOC107805890, LOC107807527, LOC107809675, LOC107809912, LOC107812466, LOC107813050, LOC107815382, LOC107823103, LOC107825101, LOC107827838, LOC107828580, LOC107830332
Mostly uncharacterized, incl. Uncharacterized GPI-anchored protein At1g61900-lke, and Protein of unknown function (DUF630): LOC107760125, LOC107760681, LOC107761784, LOC107762268, LOC107764281, LOC107767288, LOC107772815, LOC107778071, LOC107779502, LOC107779547, LOC107779489, LOC107780039, LOC107781721, LOC107781817, LOC107781894, LOC107782639, LOC107783246, LOC107783228, LOC107783700, LOC107787733, LOC107805201, LOC107805890, LOC107807527, LOC107809675, LOC107809912, LOC107813050, LOC107823103, LOC107825101, LOC107830332
Mixed, incl. Uncharacterized GPI-anchored protein At1g61900-lke, and Transcription antitermination: LOC107760681, LOC107761784, LOC107764281, LOC107772815, LOC107778071, LOC107779502, LOC107779489, LOC107781817, LOC107783228, LOC107783700, LOC107805201, LOC107805890, LOC107809675, LOC107809912, LOC107823103
Mixed, incl. Uncharacterized GPI-anchored protein At1g61900-lke, and Malectin domain: LOC107760681, LOC107761784, LOC107764281, LOC107772815, LOC107778071, LOC107779502, LOC107779489, LOC107781817, LOC107805201, LOC107809912
Mixed, incl. Uncharacterized GPI-anchored protein At1g61900-lke, and Malectin domain: LOC107760681, LOC107772815, LOC107778071, LOC107781817, LOC107809912
phenylalanyl-tRNA aminoacylation, and Aminoacyl-tRNA synthetase, class Ic: LOC107764895, LOC107767155, LOC107769302, LOC107770201, LOC107770299, LOC107772883, LOC107773132, LOC107774859, LOC107775100, LOC107780097, LOC107787429, LOC107788890, LOC107789991, LOC107791065, LOC107799344, LOC107800102, LOC107800541, LOC107805172, LOC107808497, LOC107812105, LOC107813253, LOC107814720, LOC107817853, LOC107821468, LOC107830966, LOC107832553, TyRS
Mixed, incl. Uncharacterized GPI-anchored protein At1g61900-lke, and Zinc finger, CW-type: LOC107761784, LOC107764281, LOC107779502, LOC107779489, LOC107805201
Aminoacyl-tRNA synthetase, class Ic, and tRNA aminoacylation for mitochondrial protein translation: LOC107764895, LOC107767155, LOC107769302, LOC107770201, LOC107772883, LOC107774859, LOC107775100, LOC107788890, LOC107791065, LOC107800102, LOC107805172, LOC107812105, LOC107813253, LOC107821468, LOC107830966, LOC107832553, TyRS
Tyrosine-tRNA ligase, and tRNA aminoacylation for mitochondrial protein translation: LOC107764895, LOC107767155, LOC107772883, LOC107774859, LOC107788890, LOC107800102, LOC107805172, LOC107812105, LOC107813253, LOC107832553, TyRS
Mostly uncharacterized, incl. ASXL, HARE-HTH domain, and Mms4/EME1/EME2: LOC107760125, LOC107762268, LOC107767288, LOC107779547, LOC107780039, LOC107781721, LOC107781894, LOC107782639, LOC107783246, LOC107787733, LOC107807527, LOC107813050, LOC107830332
Mixed, incl. Mms4/EME1/EME2, and SUMO-specific endopeptidase activity: LOC107760125, LOC107762268, LOC107767288, LOC107813050, LOC107830332
Mixed, incl. Auxin binding, and Cleavage site for pathogenic type III effector avirulence factor Avr: LOC107779547, LOC107780039, LOC107781721, LOC107781894, LOC107782639, LOC107787733
Mixed, incl. Protein of unknown function DUF1191, and Protein XRI1: LOC107759336, LOC107766037, LOC107774345, LOC107775387, LOC107779085, LOC107801598, LOC107803327, LOC107803810, LOC107805123, LOC107812466, LOC107815382, LOC107827838
Tyrosine-tRNA ligase: LOC107767155, LOC107774859, LOC107800102, LOC107805172, LOC107832553, TyRS
Mixed, incl. DNA-binding domain, and Protein of unknown function DUF1191: LOC107774345, LOC107775387, LOC107779085, LOC107805123, LOC107812466, LOC107815382
Transcription facto Tfc3-like, and General transcription factor 3C polypeptide 4: LOC107770968, LOC107772692, LOC107773984, LOC107773963, LOC107774390, LOC107797468, LOC107813492, LOC107813969, LOC107816134, LOC107826060
Transcription facto Tfc3-like: LOC107772692, LOC107773984, LOC107773963, LOC107813492, LOC107816134
Mixed, incl. Protein folding in endoplasmic reticulum, and GAGA-binding transcriptional activator: LOC107777443, LOC107780395, LOC107782301, LOC107786027, LOC107789643, LOC107795123, LOC107796235, LOC107799728, LOC107806778, LOC107808258, LOC107815355, LOC107818253, LOC107818201, LOC107824245, LOC107832043, BBR/BPC2
Mixed, incl. Rhodanese-like domain-containing protein STR4-like, and Protein folding in endoplasmic reticulum: LOC107777443, LOC107786027, LOC107789643, LOC107796235, LOC107815355, LOC107824245
Mixed, incl. GAGA binding protein-like family, and PADRE domain: LOC107795123, LOC107799728, LOC107818253, LOC107818201, LOC107832043
Mixed, incl. Thiol protease inhibitor, and OBERON1-like, PHD finger: SN1a, LOC107768682, LOC107776941, LOC107802984, LOC107803747, LOC107809604, LOC107822566, RGP-1a, RGP-2, RGP-3, CAHC_TOBAC, PGKH_TOBAC
Mixed, incl. Thiol protease inhibitor, and OBERON1-like, PHD finger: SN1a, LOC107768682, LOC107803747, LOC107809604, LOC107822566, RGP-2, RGP-3
NDRG, and Ionotropic glutamate receptor: LOC107759340, LOC107764796, LOC107777844, LOC107780035, LOC107789586, LOC107790235, LOC107791686, LOC107795065, LOC107801157, LOC107803391, LOC107808147, LOC107827060, LOC107830926
NDRG, and Ionotropic glutamate receptor, plant: LOC107790235, LOC107791686, LOC107801157, LOC107803391, LOC107827060, LOC107830926
Mixed, incl. Xyloglucan biosynthetic process, and Blue (type 1) copper protein, binding site: LOC107761627, LOC107772172, LOC107772158, LOC107772470, LOC107772754, LOC107773580, LOC107776292, LOC107778988, LOC107778987, LOC107779262, LOC107781004, LOC107781143, LOC107782326, LOC107782988, LOC107784501, LOC107785851, LOC107788255, LOC107788096, LOC107788272, LOC107788399, LOC107789223, LOC107789222, LOC107790747, LOC107793619, LOC107796417, LOC107796855, LOC107797371, LOC107799955, LOC107802836, LOC107802940, LOC107802834, LOC107802942, LOC107804389, LOC107804396, LOC107805448, LOC107807362, LOC107812855, LOC107817590, LOC107818564, LOC107818983, LOC107821058, LOC107822193, LOC107822706, LOC107831198, LOC107832219, LOC107832424, NtEIG-A1
